Seed development

Organism: Solanum tuberosum
Source: Plant Reactome R-STU-9623902; GO: seed development (GO:0048316)

Inferred computationally, by protein orthology, from the curated rice pathway; names of forms and residue numbers follow that pathway's proteins.

Parent pathway: Reproductive structure development
Sub-pathways:
- Regulatory network of nutrient accumulation
- Regulation of seed size

Genes (sub-pathways included) (101): 35G, BSL2, GBSS, LOC102577730, LOC102577790, LOC102577929, LOC102577931, LOC102578523, LOC102578728, LOC102578999, LOC102579163, LOC102579355, LOC102579744, LOC102579824, LOC102579861, LOC102580024, LOC102580672, LOC102581305, LOC102581585, LOC102581816, LOC102582060, LOC102582107, LOC102582172, LOC102582348, LOC102582383, LOC102582859, LOC102583018, LOC102583370, LOC102584254, LOC102585218, LOC102585599, LOC102585970, LOC102586030, LOC102586640, LOC102586856, LOC102586871, LOC102587812, LOC102588079, LOC102590158, LOC102590171, LOC102590351, LOC102590822, LOC102591184, LOC102591186, LOC102591513, LOC102591630, LOC102592252, LOC102592762, LOC102592916, LOC102593208, LOC102593346, LOC102593611, LOC102594116, LOC102594206, LOC102595967, LOC102596833, LOC102596956, LOC102597704, LOC102597725, LOC102597810, LOC102597891, LOC102598519, LOC102599257, LOC102600045, LOC102600476, LOC102600909, LOC102600927, LOC102600959, LOC102601055, LOC102601378, LOC102601579, LOC102604088, LOC102604408, LOC102604642, LOC102604854, LOC102604886, LOC102605875, LOC102606235, LOC107058008, PGSC0003DMG400000735, PGSC0003DMG400002118, PGSC0003DMG400002506, PGSC0003DMG400002550, PGSC0003DMG400006741, PGSC0003DMG400008322, PGSC0003DMG400009026, PGSC0003DMG400009981, PGSC0003DMG400013129, PGSC0003DMG400013380, PGSC0003DMG400016280, PGSC0003DMG400019479, PGSC0003DMG400019587, PGSC0003DMG400019719, PGSC0003DMG400024523, PGSC0003DMG400027798, PGSC0003DMG400027849, PGSC0003DMG401014138, PGSC0003DMG402014138, PGSC0003DMG402019457, SS2, STPP2AC2B